A KEGG organism pathway
Organism: Sceloporus undulatus (fence lizard) (Eukaryotes > Animals > Reptiles > Squamata)
The steps and any description are KEGG's general ones. This genome's genes are matched to them by orthology.

Interactions and regulation (reference wiring, genes placed by orthology):
  Key: -> activation, -| inhibition, => induced expression, =| repressed expression, --- binding, -+- dissociation, ..> indirect effect, -/- lost interaction, ... state change.
  PAN2 --- PAN3
  PABPC4/PABPC1L/PABPC1 --- TOB1 group (TOB1, BTG2, TOB2, BTG1, BTG4, 121915952 [TOB], 121921495 [TOB])
  PABPC4/PABPC1L/PABPC1 -> PAN3 (binding/association)
  PABPC4/PABPC1L/PABPC1 -> CNOT8/CNOT7

Genes:
  121920469: 6-phosphofructokinase 1 [K00850; EC 2.7.1.11]
  PFKL (121925011): ATP-dependent 6-phosphofructokinase, liver type isoform X1 [K00850; EC 2.7.1.11]
  PFKP (121934496): 6-phosphofructokinase 1 [K00850; EC 2.7.1.11]
  PNPT1 (121918129): polyribonucleotide nucleotidyltransferase [K00962; EC 2.7.7.8]
  PARN (121914627): poly(A)-specific ribonuclease [K01148; EC 3.1.13.4]
  PNLDC1 (121928497): poly(A)-specific ribonuclease [K01148; EC 3.1.13.4]
  121923430: enolase 1/2/3 [K01689; EC 4.2.1.11]
  ENO3 (121935401): beta-enolase [K01689; EC 4.2.1.11]
  ENO1 (121936090): alpha-enolase isoform X1 [K01689; EC 4.2.1.11]
  TENT4B (121914297): non-canonical poly(A) RNA polymerase PAPD5/7 [K03514; EC 2.7.7.19]
  TENT4A (121928753): non-canonical poly(A) RNA polymerase PAPD5/7 [K03514; EC 2.7.7.19]
  EXOSC9 (121932246): exosome complex component RRP45 [K03678]
  EXOSC2 (121936477): exosome complex component RRP4 [K03679]
  HSPA9 (121932828): molecular chaperone DnaK [K04043]
  HSPD1 (121934199): chaperonin GroEL [K04077; EC 5.6.1.7]
  EXOSC1 (121926134): exosome complex component CSL4 [K07573]
  CNOT4 (121931249): CCR4-NOT transcription complex subunit 4 [K10643; EC 2.3.2.27]
  EXOSC4 (121928609): exosome complex component RRP41 [K11600]
  PAN2 (121923306): PAB-dependent poly(A)-specific ribonuclease subunit 2 [K12571; EC 3.1.13.4]
  PAN3 (121926991): PAB-dependent poly(A)-specific ribonuclease subunit 3 [K12572]
  CNOT3 (121933298): CCR4-NOT transcription complex subunit 3 [K12580]
  CNOT8 (121921060): CCR4-NOT transcription complex subunit 7/8 [K12581]
  CNOT7 (121932131): CCR4-NOT transcription complex subunit 7/8 [K12581]
  DIS3 (121924956): exosome complex exonuclease DIS3/RRP44 [K12585; EC 3.1.13.-]
  EXOSC8 (121921534): exosome complex component RRP43 [K12586]
  EXOSC6 (121914517): exosome complex component MTR3 [K12587]
  EXOSC7 (121932703): exosome complex component RRP42 [K12589]
  EXOSC10 (121936122): exosome complex exonuclease RRP6 [K12591; EC 3.1.13.-]
  C1D (121919192): exosome complex protein LRP1 [K12592]
  MPHOSPH6 (121914923): M-phase phosphoprotein 6, animal type [K12593]
  ZCCHC7 (121923754): protein AIR1/2 [K12597]
  MTREX (121923408): exosome RNA helicase MTR4 isoform X1 [K12598; EC 5.6.2.6]
  SKIC2 (121922132): antiviral helicase SKI2 [K12599; EC 5.6.2.6]
  SKIC3 (121921393): superkiller protein 3 [K12600]
  SKIC8 (121933487): WD repeat-containing protein 61 [K12602]
  CNOT6 (121921397): CCR4-NOT transcription complex subunit 6 [K12603; EC 3.1.13.4]
  CNOT6L (121930629): CCR4-NOT transcription complex subunit 6 [K12603; EC 3.1.13.4]
  CNOT1 (121914147): CCR4-NOT transcription complex subunit 1 [K12604]
  CNOT2 (121931236): CCR4-NOT transcription complex subunit 2 [K12605]
  CNOT9 (121933142): CCR4-NOT transcription complex subunit 9 [K12606]
  CNOT10 (121934546): CCR4-NOT transcription complex subunit 10 [K12607]
  DCP1A (121922087): mRNA-decapping enzyme 1A [K12610; EC 3.-.-.-]
  DCP1B (121931080): mRNA-decapping enzyme 1B [K12611; EC 3.-.-.-]
  DCP2 (121922279): mRNA-decapping enzyme subunit 2 [K12613; EC 3.6.1.62]
  DDX6 (121933590): ATP-dependent RNA helicase DDX6/DHH1 [K12614; EC 5.6.2.7]
  EDC3 (121932877): enhancer of mRNA-decapping protein 3 [K12615]
  EDC4 (121914545): enhancer of mRNA-decapping protein 4 [K12616]
  PATL1 (121934816): DNA topoisomerase 2-associated protein PAT1 [K12617]
  XRN1 (121925200): 5'-3' exoribonuclease 1 [K12618; EC 3.1.13.-]
  XRN2 (121927637): 5'-3' exoribonuclease 2 [K12619; EC 3.1.13.-]
  LSM1 (121932436): U6 snRNA-associated Sm-like protein LSm1 [K12620]
  LSM2 (121924239): U6 snRNA-associated Sm-like protein LSm2 [K12621]
  LSM3 (121921328): U6 snRNA-associated Sm-like protein LSm3 [K12622]
  121926790: U6 snRNA-associated Sm-like protein LSm3 [K12622]
  LSM4 (121918472): U6 snRNA-associated Sm-like protein LSm4 [K12623]
  LSM6 (121931320): U6 snRNA-associated Sm-like protein LSm6 [K12625]
  LSM7 (121936669): U6 snRNA-associated Sm-like protein LSm7 isoform X1 [K12626]
  LSM8 (121932287): LSM8 homolog, U6 small nuclear RNA associated [K12627]
  PABPC4 (121915299): polyadenylate-binding protein 4 [K13126]
  PABPC1L (121927859): polyadenylate-binding protein 1-like isoform X1 [K13126]
  PABPC1 (121928512): polyadenylate-binding protein 1 isoform X1 [K13126]
  DHX36 (121926452): ATP-dependent RNA helicase DHX36 [K14442; EC 5.6.2.6]
  121915952: protein Tob/BTG [K14443]
  121921495: protein Tob/BTG [K14443]
  TOB1 (121922888): protein Tob/BTG [K14443]
  BTG2 (121928213): protein Tob/BTG [K14443]
  TOB2 (121930694): protein Tob/BTG [K14443]
  BTG1 (121931441): protein Tob/BTG [K14443]
  BTG4 (121932683): protein Tob/BTG [K14443]
  121924144: U8 snoRNA-decapping enzyme [K16855; EC 3.6.1.62, 3.6.1.64]
  DIS3L (121934444): DIS3-like exonuclease 1 [K18681; EC 3.1.13.-]

Name of this pathway: RNA degradation - Sceloporus undulatus (fence lizard)
KEGG pathway sund03018
Class: Genetic Information Processing > Folding, sorting and degradation
